Nitrogen metabolism in Desulfobacca acetoxidans DSM 11109
Subsystem of EMBL GEMs Desulfobacca acetoxidans DSM 11109, a genome-scale metabolic model of Desulfobacca acetoxidans DSM 11109. It holds 6 reactions and 4 genes.
The model file names no subsystems; reactions are grouped by the subsystem or pathway that their identifiers have in BiGG, VMH, KEGG or MetaCyc, so a group may be only a fragment of its pathway.

reaction | equation | compartment | EC | gene rule | PMID
Allantoinase | Allantoin + H2O → Allantoate + H+ | cytosol | 3.5.2.5 | WP_013706604.1 | -
Nitrate reductase (Ubiquinol-8) | Ubiquinol-8 [cytosol] + Nitrate [periplasm] → Ubiquinone-8 [cytosol] + H2O [periplasm] + Nitrite [periplasm] | several | - | - | -
Nitrite Reductase (Menaquinole-8, periplasm) | 3 Menaquinol 8 [cytosol] + 2 H+ [periplasm] + Nitrite [periplasm] → 3 Menaquinone 8 [cytosol] + 2 H2O [periplasm] + Ammonium [periplasm] | several | - | - | -
Nitric oxide reductase (rubredoxin) | 2 H+ + 2 Nitric oxide + 2 Rubredoxin reduced → H2O + Nitrous oxide + 2 Rubredoxin oxidized | cytosol | - | WP_013707108.1 and WP_083800275.1 | -
Nitrous oxide reductase (nadh) | H+ + Nitrous oxide + Nicotinamide adenine dinucleotide - reduced → H2O + Nicotinamide adenine dinucleotide + Nitrogen | cytosol | 1.7.99.6 | WP_013706286.1 | -
Ureidoglycolate hydrolase | 2 H+ + H2O + (-)-Ureidoglycolate → CO2 + Glyoxylate + 2 Ammonium | cytosol | 3.5.3.19 | - | -